Autophagy - other - Purpureocillium lilacinum
KEGG pathway plj04136
Organism: Purpureocillium lilacinum (Eukaryotes > Fungi > Ascomycetes > Sordariomycetes)
Genes are placed on KEGG's reference pathway by orthology. The organism may not use every step.
Class: Cellular Processes > Transport and catabolism

Autophagy is a degradative pathway for the removal of cytoplasmic materials in eukaryotic cells, and is characterized by the formation of a double-membrane structure called the autophagosome, either in a housekeeping capacity or during stress and senescence. The process of autophagy could be divided into several stages: induction, vesicle nucleation, elongation and closure, and fusion and digestion. Most essential autophagic machineries are conserved throughout eukaryotes (see map04140 for animals and map04138 for fungi). This map is for other eukaryotes including plants and protists, where autophagy related genes (ATGs) play similar roles in the life cycle. However, autophagy has been relatively less studied in lower eukaryotes.

Interactions and regulation (reference wiring, genes placed by orthology):
PLICBS_001486 binds PLICBS_005916.
PLICBS_005916 binds PLICBS_010404.
The complex of PLICBS_001486 + PLICBS_005916 + PLICBS_010404 inhibits the complex of PLICBS_000595 + PLICBS_002583 + PLICBS_002836 by phosphorylation.
The complex of PLICBS_001486 + PLICBS_005916 + PLICBS_010404 activates PLICBS_000956.
PLICBS_000956 activates PLICBS_000971.
PLICBS_000971 inhibits the complex of PLICBS_000595 + PLICBS_002583 + PLICBS_002836 by dephosphorylation.
PLICBS_002583 binds PLICBS_002836.
PLICBS_001556 activates 1-Phosphatidyl-D-myo-inositol by phosphorylation.
PLICBS_004880 indirectly activates PLICBS_009220.
PLICBS_004880 activates PLICBS_001314.
PLICBS_001314 activates PLICBS_009220.
PLICBS_005689 activates PLICBS_009220.
PLICBS_005689 inhibits the complex of PLICBS_009220 + Phosphatidylethanolamine.
PLICBS_002045 activates PLICBS_009220.

Genes:
PLICBS_001486 (28882486): uncharacterized protein [K07204]
PLICBS_005916 (28884696): phosphatidylinositol kinase-protein kinase tor1 [K07203; EC 2.7.11.1]
PLICBS_010404 (28891531): TOR complex subunit lst8 [K08266]
PLICBS_000595 (28883432): serine/threonine-protein kinase [K08269; EC 2.7.11.1]
PLICBS_002836 (28887594): uncharacterized protein [K19730]
PLICBS_002583 (28887324): oligomeric, coiled-coil, peripheral membrane protein [K08330]
PLICBS_000956 (28883033): uncharacterized protein [K17606]
PLICBS_000971 (28883015): protein phosphatase type 2A [K04382; EC 3.1.3.16]
PLICBS_005682 (28884427): autophagy protein atg9 [K17907]
PLICBS_001998 (28886665): autophagy-protein 2 [K17906]
PLICBS_002320 (28887017): autophagy protein [K17908]
PLICBS_004426 (28891282): autophagy protein 6 [K08334]
PLICBS_001556 (28882409): phosphatidylinositol (PI) 3-kinase [K00914; EC 2.7.1.137]
PLICBS_001118 (28882857): serine/threonine-protein kinase [K08333; EC 2.7.11.1]
PLICBS_004880 (28890790): autophagy protein 5 [K08339]
PLICBS_002045 (28886717): autophagy protein 7 [K08337]
PLICBS_007364 (28885843): E2-like conjugating enzyme atg10 [K17888]
PLICBS_001314 (28882674): E2-like enzyme [K08343]
PLICBS_009220 (28888791): ubiquitin-like protein atg8 [K08341]
PLICBS_005689 (28884433): cysteine protease atg4 [K08342; EC 3.4.22.-]
